Glutathione metabolism - Microbacterium proteolyticum
KEGG pathway mprl00480
Organism: Microbacterium proteolyticum (Prokaryotes > Bacteria > Actinomycetota > Microbacterium)
Derived from the reference map by orthology, which does not show that the pathway is active here.
Only part of this genome's gene assignments is listed here.
Class: Metabolism > Metabolism of other amino acids

Reactions
  Cys-Gly => Glycine + L-Cysteine. Cys-Gly + H2O <=> L-Cysteine + Glycine (R00899, EC 3.4.11.2). Catalysed by aminopeptidase N: pepN (AB0870_09035).
  R-S-Cysteinylglycine => S-Substituted L-cysteine + Glycine. R-S-Cysteinylglycine + H2O <=> S-Substituted L-cysteine + Glycine (R04951, EC 3.4.11.2). Catalysed by aminopeptidase N: pepN.
  NADP+ => NADPH. 6-Phospho-D-gluconate + NADP+ <=> D-Ribulose 5-phosphate + CO2 + NADPH + H+ (R01528, EC 1.1.1.44). Catalysed by 6-phosphogluconate dehydrogenase: gndA (AB0870_10780), gnd (AB0870_13150).
